Cholesterol metabolism in Pipra filicauda

Class: Steroid metabolism. Proteins placed by automatic annotation (unreviewed entries).

Member: adrenodoxin-NADP(+) reductase (EC 1.18.1.6). Genes: FDXR (A0A6J2J0Q6)
  2 reduced [adrenodoxin] + NADP(+) + H(+) = 2 oxidized [adrenodoxin] + NADPH [RHEA:42312]
Member: galactosylceramidase (EC 3.2.1.46); glucosylceramidase (EC 3.2.1.45). Genes: LOC120324896 (A0A7R5L5Y6)
  a beta-D-glucosyl-(1<->1')-N-acylsphing-4-enine + cholesterol = cholesteryl 3-beta-D-glucoside + an N-acylsphing-4-enine [RHEA:58264]
  a beta-D-galactosyl-(1<->1')-N-acylsphing-4-enine + H2O = D-galactose + an N-acylsphing-4-enine [RHEA:14297]
  cholesteryl 3-beta-D-glucoside + H2O = cholesterol + D-glucose [RHEA:11956]
  beta-D-glucosyl-N-(9Z-octadecenoyl)-sphing-4E-enine + cholesterol = N-(9Z-octadecenoyl)-sphing-4-enine + cholesteryl 3-beta-D-glucoside [RHEA:58324]
  1-(beta-D-galactosyl)-N-dodecanoylsphing-4-enine + cholesterol = cholesteryl 3-beta-D-galactoside + N-dodecanoylsphing-4-enine [RHEA:70255]
  a beta-D-glucosyl-(1<->1')-N-acylsphing-4-enine + H2O = an N-acylsphing-4-enine + D-glucose [RHEA:13269]
  a beta-D-galactosyl-(1<->1')-N-acylsphing-4-enine + cholesterol = cholesteryl 3-beta-D-galactoside + an N-acylsphing-4-enine [RHEA:70235]
  a beta-D-xylosyl-(1<->1')-N-acylsphing-4-enine + cholesterol = cholesteryl 3-beta-D-xyloside + an N-acylsphing-4-enine [RHEA:70239]
  beta-D-glucosyl-N-octanoylsphing-4E-enine + cholesterol = N-octanoylsphing-4-enine + cholesteryl 3-beta-D-glucoside [RHEA:70303]
  beta-D-glucosyl-(1<->1')-N-(15Z-tetracosenoyl)-sphing-4-enine + cholesterol = N-(15Z-tetracosenoyl)-sphing-4-enine + cholesteryl 3-beta-D-glucoside [RHEA:70315]
  beta-D-glucosyl-(1<->1)-N-octadecanoylsphing-4-enine + cholesterol = cholesteryl 3-beta-D-glucoside + N-octadecanoylsphing-4-enine [RHEA:70311]
  beta-D-glucosyl-N-dodecanoylsphing-4-enine + cholesterol = N-dodecanoylsphing-4-enine + cholesteryl 3-beta-D-glucoside [RHEA:70307]
  beta-D-xylosyl-(1<->1')-N-(9Z-octadecenoyl)-sphing-4-enine + cholesterol = cholesteryl 3-beta-D-xyloside + N-(9Z-octadecenoyl)-sphing-4-enine [RHEA:70251]
Member: galactosylceramidase (EC 3.2.1.46); glucosylceramidase (EC 3.2.1.45). Genes: LOC114003937 (A0A6J2J528)
  beta-D-glucosyl-N-(9Z-octadecenoyl)-sphing-4E-enine + cholesterol = N-(9Z-octadecenoyl)-sphing-4-enine + cholesteryl 3-beta-D-glucoside [RHEA:58324]
  1-(beta-D-galactosyl)-N-dodecanoylsphing-4-enine + cholesterol = cholesteryl 3-beta-D-galactoside + N-dodecanoylsphing-4-enine [RHEA:70255]
  a beta-D-galactosyl-(1<->1')-N-acylsphing-4-enine + H2O = D-galactose + an N-acylsphing-4-enine [RHEA:14297]
  a beta-D-galactosyl-(1<->1')-N-acylsphing-4-enine + cholesterol = cholesteryl 3-beta-D-galactoside + an N-acylsphing-4-enine [RHEA:70235]
  a beta-D-glucosyl-(1<->1')-N-acylsphing-4-enine + H2O = an N-acylsphing-4-enine + D-glucose [RHEA:13269]
  a beta-D-glucosyl-(1<->1')-N-acylsphing-4-enine + cholesterol = cholesteryl 3-beta-D-glucoside + an N-acylsphing-4-enine [RHEA:58264]
  cholesteryl 3-beta-D-glucoside + H2O = cholesterol + D-glucose [RHEA:11956]
  beta-D-glucosyl-N-dodecanoylsphing-4-enine + cholesterol = N-dodecanoylsphing-4-enine + cholesteryl 3-beta-D-glucoside [RHEA:70307]
  beta-D-xylosyl-(1<->1')-N-(9Z-octadecenoyl)-sphing-4-enine + cholesterol = cholesteryl 3-beta-D-xyloside + N-(9Z-octadecenoyl)-sphing-4-enine [RHEA:70251]
  beta-D-glucosyl-(1<->1)-N-octadecanoylsphing-4-enine + cholesterol = cholesteryl 3-beta-D-glucoside + N-octadecanoylsphing-4-enine [RHEA:70311]
  a beta-D-xylosyl-(1<->1')-N-acylsphing-4-enine + cholesterol = cholesteryl 3-beta-D-xyloside + an N-acylsphing-4-enine [RHEA:70239]
  beta-D-glucosyl-N-octanoylsphing-4E-enine + cholesterol = N-octanoylsphing-4-enine + cholesteryl 3-beta-D-glucoside [RHEA:70303]
  beta-D-glucosyl-(1<->1')-N-(15Z-tetracosenoyl)-sphing-4-enine + cholesterol = N-(15Z-tetracosenoyl)-sphing-4-enine + cholesteryl 3-beta-D-glucoside [RHEA:70315]
Member: glucosylceramidase (EC 3.2.1.45); galactosylceramidase (EC 3.2.1.46). Genes: LOC114003933 (A0A6J2J4C6)
  1-(beta-D-galactosyl)-N-dodecanoylsphing-4-enine + cholesterol = cholesteryl 3-beta-D-galactoside + N-dodecanoylsphing-4-enine [RHEA:70255]
  a beta-D-glucosyl-(1<->1')-N-acylsphing-4-enine + H2O = an N-acylsphing-4-enine + D-glucose [RHEA:13269]
  a beta-D-glucosyl-(1<->1')-N-acylsphing-4-enine + cholesterol = cholesteryl 3-beta-D-glucoside + an N-acylsphing-4-enine [RHEA:58264]
  beta-D-glucosyl-N-(9Z-octadecenoyl)-sphing-4E-enine + cholesterol = N-(9Z-octadecenoyl)-sphing-4-enine + cholesteryl 3-beta-D-glucoside [RHEA:58324]
  a beta-D-galactosyl-(1<->1')-N-acylsphing-4-enine + cholesterol = cholesteryl 3-beta-D-galactoside + an N-acylsphing-4-enine [RHEA:70235]
  cholesteryl 3-beta-D-glucoside + H2O = cholesterol + D-glucose [RHEA:11956]
  a beta-D-galactosyl-(1<->1')-N-acylsphing-4-enine + H2O = D-galactose + an N-acylsphing-4-enine [RHEA:14297]
  beta-D-xylosyl-(1<->1')-N-(9Z-octadecenoyl)-sphing-4-enine + cholesterol = cholesteryl 3-beta-D-xyloside + N-(9Z-octadecenoyl)-sphing-4-enine [RHEA:70251]
  beta-D-glucosyl-N-octanoylsphing-4E-enine + cholesterol = N-octanoylsphing-4-enine + cholesteryl 3-beta-D-glucoside [RHEA:70303]
  beta-D-glucosyl-(1<->1')-N-(15Z-tetracosenoyl)-sphing-4-enine + cholesterol = N-(15Z-tetracosenoyl)-sphing-4-enine + cholesteryl 3-beta-D-glucoside [RHEA:70315]
  beta-D-glucosyl-(1<->1)-N-octadecanoylsphing-4-enine + cholesterol = cholesteryl 3-beta-D-glucoside + N-octadecanoylsphing-4-enine [RHEA:70311]
  a beta-D-xylosyl-(1<->1')-N-acylsphing-4-enine + cholesterol = cholesteryl 3-beta-D-xyloside + an N-acylsphing-4-enine [RHEA:70239]
  beta-D-glucosyl-N-dodecanoylsphing-4-enine + cholesterol = N-dodecanoylsphing-4-enine + cholesteryl 3-beta-D-glucoside [RHEA:70307]
Other members. Genes: LOC113982661 (A0A6J2FVE3), STAR (A0A7R5L2S5)
